Protein lipoylation via endogenous pathway in Spartinivicinus marinus

Class: Protein modification. Proteins placed by automatic annotation (unreviewed entries).

Sub-pathway: protein N(6)-(lipoyl)lysine from octanoyl-[acyl-carrier-protein]
Step 1 of 2: lipoyl(octanoyl) transferase (EC 2.3.1.181). Genes: lipB (H0A36_17985, A0A853I5C1)
  octanoyl-[ACP] + L-lysyl-[protein] = N(6)-octanoyl-L-lysyl-[protein] + holo-[ACP] + H(+) [RHEA:17665]
Step 2 of 2: lipoyl synthase (EC 2.8.1.8). Genes: lipA (H0A36_17980, A0A853IBC5)
  [[Fe-S] cluster scaffold protein carrying a second [4Fe-4S](2+) cluster] + N(6)-octanoyl-L-lysyl-[protein] + 2 oxidized [2Fe-2S]-[ferredoxin] + 2 S-adenosyl-L-methionine + 4 H(+) = [[Fe-S] cluster scaffold protein] + N(6)-[(R)-dihydrolipoyl]-L-lysyl-[protein] + 4 Fe(3+) + 2 hydrogen sulfide + 2 5'-deoxyadenosine + 2 L-methionine + 2 reduced [2Fe-2S]-[ferredoxin] [RHEA:16585]
